myricetin gentiobioside biosynthesis

Organism: Zea mays P39
Source: MaizeGDB_E2P2_P39 E2P2 pathway table (computationally predicted pathway/genome database)

Reactions in order:
1. myricetin + UDP-α-D-glucose => myricetin 3-O-β-D-glucoside + UDP (EC 2.4.1.91; RXN-13822)
   enzyme: flavonol 3-O-glucosyltransferase, encoded by Zm00040ab061290, Zm00040ab061320, Zm00040ab072590, Zm00040ab075800, Zm00040ab081840, Zm00040ab105240, Zm00040ab105990, Zm00040ab106000, Zm00040ab183880, Zm00040ab212780, Zm00040ab215250, Zm00040ab256850, Zm00040ab261400, Zm00040ab262540, Zm00040ab262550, Zm00040ab262560, Zm00040ab262570, Zm00040ab264960, Zm00040ab323860, Zm00040ab323870, Zm00040ab400070, Zm00040ab410310, Zm00040ab410320, Zm00040ab410370, Zm00040ab460410
2. myricetin 3-O-β-D-glucoside + UDP-α-D-glucose => myricetin 3-O-gentiobioside + UDP + H+ (EC 2.4.1; RXN-13823)
   no enzyme is linked to this step in the database

Genes (25): Zm00040ab061290, Zm00040ab061320, Zm00040ab072590, Zm00040ab075800, Zm00040ab081840, Zm00040ab105240, Zm00040ab105990, Zm00040ab106000, Zm00040ab183880, Zm00040ab212780, Zm00040ab215250, Zm00040ab256850, Zm00040ab261400, Zm00040ab262540, Zm00040ab262550, Zm00040ab262560, Zm00040ab262570, Zm00040ab264960, Zm00040ab323860, Zm00040ab323870, Zm00040ab400070, Zm00040ab410310, Zm00040ab410320, Zm00040ab410370, Zm00040ab460410

Identifier: PWY-7140
Pathway class: Flavonol Biosynthesis
Linked pathways: myricetin -> syringetin biosynthesis
Evidence in the reference record: computational

Summary (from the reference record of this pathway):
Myricetin and its glycosides belong to the subclass of flavonols, which constitute one of the largest groups within the flavonoids and stand out because of the magnitude of modifications on the flavonol core [PMID 17587669] [PMID 16137727]. Glucosylation is an important and regular modification reaction in plant metabolism. The attachment of sugar molecules enables several strategies; it is protective, stabilizing and adds properties such as solubility for transport of molecules tolerance [PMID 10973093]. Flavonols inclusive myricetin and its glucosides are wide spread in the plant kingdom (e.g. [PMID 22279376]) and have a variety of useful pharmacological properties. Myricetin prevents aggregation of amyloids which cause Alzheimer's disease [PMID 22961751] [PMID 22995388] and show antiviral, antibacterial, antiprotozoal, hypoglycemic, anticancer and diuretic activity [PMID 22279376] [PMID 22195992]. Flavonol glucosides, inclusive myricetin glucosides, are involved in flower coloration [PMID 22485167], hence playing a part in developmental processes in plants. Myricetin 3-O-glucosyltransferases [PMID 19733370] and myricetin 3-O-glucoside 1,6-glucosyltransferases [PMID 19561332] [PMID 17940060] are the enzymes catalyzing the formation of myricetin 3-O-gentiobioside via myricetin 3-O-glucoside. Although the glucosyltransferases serve a broader spectrum of flavonoids and phenolics (for example see quercetin gentiotetraside biosynthesis, kaempferol gentiobioside biosynthesis) the observed strict regiospecificity of the glucosyltransferases towards their potential substrates emphasizes a strong preference of flavonoles over other flavonoids or phenolics. The occurrence and physiological role of the various flavonol gentiobiosides remains to be shown.
